Gut microbiome atlas model msp_1640: Pentose phosphate pathway
Organism: unclassified Bacteroidales [Alistipes] sp. CAG:831 (metagenomic species pangenome msp_1640)
7 reactions.
The model file names no subsystems; reactions are grouped by the subsystem or pathway that their identifiers have in BiGG, VMH, KEGG or MetaCyc, so a group may be only a fragment of its pathway.

1. ATP:D-ribose 5-phosphotransferase, EC 2.7.1.15
   ATP + D-Ribose → ADP + ribose-5-phosphate  (cytosol)

2. ATP:D-ribose-5-phosphate pyrophosphotransferase, EC 2.7.6.1
   ATP + ribose-5-phosphate → AMP + PRPP  (cytosol)

3. D-Ribose-5-phosphate ketol-isomerase, EC 5.3.1.6
   ribose-5-phosphate ⇌ D-Ribulose5-phosphate  (cytosol)

4. D-Ribose 1,5-phosphomutase, EC 5.4.2.2, 5.4.2.7
   Ribose 1-phosphate ⇌ ribose-5-phosphate  (cytosol)

5. 2-Deoxy-D-ribose-5-phosphate acetaldehyde-lyase, EC 4.1.2.4
   deoxyribose-5-phosphate ⇌ Acetaldehyde + Glyceraldehyde3-phosphate  (cytosol)

6. Sedoheptulose-7-phosphate:D-glyceraldehyde-3-phosphate, EC 2.2.1.1
   Glyceraldehyde3-phosphate + Sedoheptulose7-phosphate → ribose-5-phosphate + D-Xylulose5-phosphate  (cytosol)

7. 2-dehydro-3-deoxy-D-gluconate-6-phosphate, EC 4.1.2.14
   2-Keto-3-deoxy-6-phosphogluconate ⇌ Pyruvate + Glyceraldehyde3-phosphate  (cytosol)